Lipoprotein biosynthesis (diacylglyceryl transfer) in Asticcacaulis benevestitus DSM 16100 = ATCC BAA-896

Class: Protein modification. Proteins placed by automatic annotation (unreviewed entries).

Member: phosphatidylglycerol--prolipoprotein diacylglyceryl transferase (EC 2.5.1.145). Genes: lgt (ABENE_09035, V4RLZ8)
  L-cysteinyl-[prolipoprotein] + a 1,2-diacyl-sn-glycero-3-phospho-(1'-sn-glycerol) = an S-1,2-diacyl-sn-glyceryl-L-cysteinyl-[prolipoprotein] + sn-glycerol 1-phosphate + H(+) [RHEA:56712]
